Membrane Lipid Metabolism in Brevundimonas viscosa CGMCC 1 10683
Subsystem of EMBL GEMs Brevundimonas viscosa CGMCC 1 10683, a genome-scale metabolic model of Brevundimonas viscosa CGMCC 1 10683. It holds 56 reactions and 29 genes.
The model file names no subsystems; reactions are grouped by the subsystem or pathway that their identifiers have in BiGG, VMH, KEGG or MetaCyc, so a group may be only a fragment of its pathway.

1. Acyl-CoA dehydrogenase (butanoyl-CoA) (ACOAD1f), EC 1.3.99.3
   Butanoyl-CoA + FAD ⇌ Crotonoyl-CoA + FADH2  (cytosol)
   Genes: WP_092306152.1 or WP_092306154.1 or WP_092308623.1 or WP_092309514.1 or WP_092310666.1

2. 3-hydroxyacyl-CoA dehydratase (3-hydroxybutanoyl-CoA) (ECOAH1), EC 4.2.1.55
   (S)-3-Hydroxybutanoyl-CoA ⇌ Crotonoyl-CoA + H2O  (cytosol)
   Genes: WP_092306320.1 or WP_092309242.1

3. Acyl-CoA dehydrogenase (hexanoyl-CoA) (ACOAD2f), EC 1.3.99.3
   FAD + Hexanoyl-CoA (n-C6:0CoA) ⇌ FADH2 + Trans-Hex-2-enoyl-CoA  (cytosol)
   Genes: WP_092306152.1 or WP_092306154.1 or WP_092308623.1 or WP_092309514.1 or WP_092310666.1

4. 3-hydroxyacyl-CoA dehydratase (3-hydroxyhexanoyl-CoA) (ECOAH2), EC 4.2.1.74
   (S)-3-Hydroxyhexanoyl-CoA ⇌ H2O + Trans-Hex-2-enoyl-CoA  (cytosol)
   Genes: WP_092306320.1 or WP_092309242.1 or WP_092310858.1

5. Acyl-CoA dehydrogenase (octanoyl-CoA) (ACOAD3f), EC 1.3.99.3
   FAD + Octanoyl-CoA (n-C8:0CoA) ⇌ FADH2 + Trans-Oct-2-enoyl-CoA  (cytosol)
   Genes: WP_092306152.1 or WP_092306154.1 or WP_092308623.1 or WP_092309514.1 or WP_092310666.1

6. 3-hydroxyacyl-CoA dehydratase (3-hydroxyoctanoyl-CoA) (ECOAH3), EC 4.2.1.74
   (S)-3-Hydroxyoctanoyl-CoA ⇌ H2O + Trans-Oct-2-enoyl-CoA  (cytosol)
   Genes: WP_092306320.1 or WP_092309242.1 or WP_092310858.1

7. Acyl-CoA dehydrogenase (dodecanoyl-CoA) (ACOAD5f), EC 1.3.99.3
   Dodecanoyl-CoA (n-C12:0CoA) + FAD → Trans-Dodec-2-enoyl-CoA + FADH2  (cytosol)
   Genes: WP_092306152.1 or WP_092306154.1 or WP_092308623.1 or WP_092309514.1 or WP_092310666.1

8. 3-hydroxyacyl-CoA dehydratase (3-hydroxydodecanoyl-CoA) (ECOAH5), EC 4.2.1.74
   (S)-3-Hydroxydodecanoyl-CoA ⇌ Trans-Dodec-2-enoyl-CoA + H2O  (cytosol)
   Genes: WP_092306320.1 or WP_092309242.1

9. Acyl-CoA dehydrogenase (tetradecanoyl-CoA) (ACOAD6f), EC 1.3.99.3
   FAD + Tetradecanoyl-CoA (n-C14:0CoA) ⇌ FADH2 + Trans-Tetradec-2-enoyl-CoA  (cytosol)
   Genes: WP_092306152.1 or WP_092306154.1 or WP_092308623.1 or WP_092309514.1 or WP_092310666.1

10. 3-cis-2-trans-enoyl-CoA isomerase (CTECOAI6), EC 5.3.3.8
   Tetradecenoyl-CoA (n-C14:1CoA) ⇌ Trans-Tetradec-2-enoyl-CoA  (cytosol)
   Genes: WP_092309242.1 or WP_092313130.1

11. 3-hydroxyacyl-CoA dehydratase (3-hydroxytetradecanoyl-CoA) (ECOAH6), EC 4.2.1.74
   (S)-3-Hydroxytetradecanoyl-CoA ⇌ H2O + Trans-Tetradec-2-enoyl-CoA  (cytosol)
   Genes: WP_092306320.1 or WP_092309242.1 or WP_092310858.1

12. Acyl-CoA dehydrogenase (octadecanoyl-CoA) (ACOAD8f)
   FAD + Stearoyl-CoA (n-C18:0CoA) ⇌ FADH2 + Trans-Octadec-2-enoyl-CoA  (cytosol)
   Genes: WP_092306152.1 or WP_092306154.1 or WP_092308623.1 or WP_092309514.1 or WP_092310666.1

13. 3-cis-2-trans-enoyl-CoA isomerase (CTECOAI8), EC 5.3.3.8
   Octadecenoyl-CoA (n-C18:1CoA) ⇌ Trans-Octadec-2-enoyl-CoA  (cytosol)
   Genes: WP_092309242.1 or WP_092313130.1

14. 3-hydroxyacyl-CoA dehydratase (3-hydroxyoctadecanoyl-CoA) (ECOAH8), EC 4.2.1.134
   (S)-3-Hydroxyoctadecanoyl-CoA ⇌ H2O + Trans-Octadec-2-enoyl-CoA  (cytosol)
   Genes: WP_092309242.1

15. 3-cis-2-trans-enoyl-CoA isomerase (CTECOAI7), EC 5.3.3.8
   Hexadecenoyl-CoA (n-C16:1CoA) ⇌ Trans-Hexadec-2-enoyl-CoA  (cytosol)
   Genes: WP_092309242.1 or WP_092313130.1

16. Acyl-CoA dehydrogenase (hexadecanoyl-CoA) (ACOAD7f), EC 1.3.99.3
   FAD + Palmitoyl-CoA (n-C16:0CoA) ⇌ FADH2 + Trans-Hexadec-2-enoyl-CoA  (cytosol)
   Genes: WP_092306152.1 or WP_092306154.1 or WP_092308623.1 or WP_092309514.1 or WP_092310666.1

17. 3-hydroxyacyl-CoA dehydratase (3-hydroxyhexadecanoyl-CoA) (ECOAH7), EC 4.2.1.74
   (S)-3-Hydroxyhexadecanoyl-CoA ⇌ H2O + Trans-Hexadec-2-enoyl-CoA  (cytosol)
   Genes: WP_092306320.1 or WP_092309242.1 or WP_092310858.1

18. Acetyl-CoA C-acetyltransferase (ACACT1r), EC 2.3.1.9
   2 Acetyl-CoA ⇌ Acetoacetyl-CoA + CoA  (cytosol)
   Genes: WP_092312269.1 or WP_092313436.1 or WP_092313460.1

19. 3-hydroxyacyl-CoA dehydrogenase (acetoacetyl-CoA) (HACD1), EC 1.1.1.35
   Acetoacetyl-CoA + H+ + NADH ⇌ (S)-3-Hydroxybutanoyl-CoA + NAD+  (cytosol)
   Genes: WP_092306503.1

20. 3-hydroxyacyl-CoA dehydrogenase (acetoacetyl-CoA) (HACD1i), EC 1.1.1.35
   (S)-3-Hydroxybutanoyl-CoA + NAD+ → Acetoacetyl-CoA + H+ + NADH  (cytosol)
   Genes: WP_092306760.1 or WP_092313130.1

21. 3-ketoacyl-CoA thiolase (KAT1), EC 2.3.1.9
   Acetoacetyl-CoA + CoA → 2 Acetyl-CoA  (cytosol)
   Genes: WP_092308738.1

22. Acetyl-CoA C-acyltransferase (butanoyl-CoA) (r) (ACACT2r), EC 2.3.1.9
   Acetyl-CoA + Butanoyl-CoA ⇌ 3-Oxohexanoyl-CoA + CoA  (cytosol)
   Genes: WP_092312269.1 or WP_092313460.1

23. 3-hydroxyacyl-CoA dehydrogenase (3-oxohexanoyl-CoA) (HACD2), EC 1.1.1.35
   3-Oxohexanoyl-CoA + H+ + NADH ⇌ (S)-3-Hydroxyhexanoyl-CoA + NAD+  (cytosol)
   Genes: WP_092306503.1

24. 3-hydroxyacyl-CoA dehydrogenase (3-oxohexanoyl-CoA) (HACD2i), EC 1.1.1.35
   (S)-3-Hydroxyhexanoyl-CoA + NAD+ → 3-Oxohexanoyl-CoA + H+ + NADH  (cytosol)
   Genes: WP_092306760.1 or WP_092313130.1

25. Acetyl-CoA C-acyltransferase (hexanoyl-CoA) (r) (ACACT3r), EC 2.3.1.9
   Acetyl-CoA + Hexanoyl-CoA (n-C6:0CoA) ⇌ 3-Oxooctanoyl-CoA + CoA  (cytosol)
   Genes: WP_092312269.1 or WP_092313460.1

26. 3-hydroxyacyl-CoA dehydrogenase (3-oxooctanoyl-CoA) (HACD3), EC 1.1.1.35
   3-Oxooctanoyl-CoA + H+ + NADH ⇌ (S)-3-Hydroxyoctanoyl-CoA + NAD+  (cytosol)
   Genes: WP_092306503.1

27. 3-hydroxyacyl-CoA dehydrogenase (3-oxooctanoyl-CoA) (HACD3i), EC 1.1.1.35
   (S)-3-Hydroxyoctanoyl-CoA + NAD+ → 3-Oxooctanoyl-CoA + H+ + NADH  (cytosol)
   Genes: WP_092306760.1 or WP_092313130.1

28. Acetyl-CoA C-acyltransferase (octanoyl-CoA) (r) (ACACT4r), EC 2.3.1.9
   Acetyl-CoA + Octanoyl-CoA (n-C8:0CoA) ⇌ 3-Oxodecanoyl-CoA + CoA  (cytosol)
   Genes: WP_092312269.1 or WP_092313460.1

29. 3-hydroxyacyl-CoA dehydrogenase (3-oxodecanoyl-CoA) (HACD4), EC 1.1.1.35
   3-Oxodecanoyl-CoA + H+ + NADH ⇌ (S)-3-Hydroxydecanoyl-CoA + NAD+  (cytosol)
   Genes: WP_092306503.1

30. 3-hydroxyacyl-CoA dehydratase (3-hydroxydecanoyl-CoA) (ECOAH4), EC 4.2.1.74
   (S)-3-Hydroxydecanoyl-CoA ⇌ Trans-Dec-2-enoyl-CoA + H2O  (cytosol)
   Genes: WP_092306320.1 or WP_092309242.1 or WP_092310858.1

31. Acyl-CoA dehydrogenase (decanoyl-CoA) (ACOAD4f), EC 1.3.99.3
   Decanoyl-CoA (n-C10:0CoA) + FAD ⇌ Trans-Dec-2-enoyl-CoA + FADH2  (cytosol)
   Genes: WP_092306152.1 or WP_092306154.1 or WP_092308623.1 or WP_092309514.1 or WP_092310666.1

32. 3-hydroxyacyl-CoA dehydrogenase (3-oxodecanoyl-CoA) (HACD4i), EC 1.1.1.35
   (S)-3-Hydroxydecanoyl-CoA + NAD+ → 3-Oxodecanoyl-CoA + H+ + NADH  (cytosol)
   Genes: WP_092306760.1 or WP_092313130.1

33. Acetyl-CoA C-acyltransferase (dodecanoyl-CoA) (r) (ACACT6r), EC 2.3.1.9
   Acetyl-CoA + Dodecanoyl-CoA (n-C12:0CoA) ⇌ 3-Oxotetradecanoyl-CoA + CoA  (cytosol)
   Genes: WP_092312269.1 or WP_092313460.1

34. 3-hydroxyacyl-CoA dehydrogenase (3-oxotetradecanoyl-CoA) (HACD6), EC 1.1.1.35
   3-Oxotetradecanoyl-CoA + H+ + NADH ⇌ (S)-3-Hydroxytetradecanoyl-CoA + NAD+  (cytosol)
   Genes: WP_092306503.1

35. 3-hydroxyacyl-CoA dehydrogenase (3-oxotetradecanoyl-CoA) (HACD6i), EC 1.1.1.35
   (S)-3-Hydroxytetradecanoyl-CoA + NAD+ → 3-Oxotetradecanoyl-CoA + H+ + NADH  (cytosol)
   Genes: WP_092306760.1 or WP_092313130.1

36. Acetyl-CoA C-acyltransferase (tetradecanoyl-CoA) (r) (ACACT7r), EC 2.3.1.9
   Acetyl-CoA + Tetradecanoyl-CoA (n-C14:0CoA) ⇌ 3-Oxohexadecanoyl-CoA + CoA  (cytosol)
   Genes: WP_092312269.1 or WP_092313460.1

37. 3-hydroxyacyl-CoA dehydrogenase (3-oxohexadecanoyl-CoA) (HACD7), EC 1.1.1.35
   3-Oxohexadecanoyl-CoA + H+ + NADH ⇌ (S)-3-Hydroxyhexadecanoyl-CoA + NAD+  (cytosol)
   Genes: WP_092306503.1

38. 3-hydroxyacyl-CoA dehydrogenase (3-oxohexadecanoyl-CoA) (HACD7i), EC 1.1.1.35
   (S)-3-Hydroxyhexadecanoyl-CoA + NAD+ → 3-Oxohexadecanoyl-CoA + H+ + NADH  (cytosol)
   Genes: WP_092306760.1 or WP_092313130.1

39. Acetyl-CoA acyltransferase (hexadecanoyl-CoA), (r) (ACACT8r)
   3-Oxooctadecanoyl-CoA + CoA ⇌ Acetyl-CoA + Palmitoyl-CoA (n-C16:0CoA)  (cytosol)
   Genes: WP_092312269.1 or WP_092313460.1

40. Acetyl-CoA carboxylase (ACCOAC), EC 6.4.1.2
   Acetyl-CoA + ATP + Bicarbonate → ADP + H+ + Malonyl-CoA + Phosphate  (cytosol)
   Genes: WP_092306586.1 and WP_092307866.1 and WP_092308093.1 and WP_092308097.1

41. Malonyl-CoA-ACP transacylase (MCOATA), EC 2.3.1.86
   Acyl carrier protein + Malonyl-CoA ⇌ CoA + Malonyl-[acyl-carrier protein]  (cytosol)
   Genes: WP_092310251.1 or (WP_092310251.1 and WP_092312098.1)

42. Fatty acid biosynthesis (n-C12:0) (C120SN)
   Acetoacetyl-ACP + 14 H+ + 4 Malonyl-[acyl-carrier protein] + 10 NADPH → 4 Acyl carrier protein + 4 CO2 + Dodecanoyl-ACP (n-C12:0ACP) + 5 H2O + 10 NADP+  (cytosol)
   Genes: (WP_092307145.1 and WP_092307182.1 and WP_092307184.1 and WP_092310254.1) or (WP_092307145.1 and WP_092307184.1 and WP_092307642.1 and WP_092310254.1)

43. Acetyl-CoA ACP transacylase (ACOATA), EC 2.3.1.86
   Acyl carrier protein + Acetyl-CoA ⇌ Acetyl-ACP + CoA  (cytosol)
   Genes: WP_092307182.1 or WP_092307642.1 or WP_092308458.1 or WP_092308922.1 or (WP_092308458.1 and WP_092312098.1)

44. Beta-ketoacyl-ACP synthase (KAS14), EC 2.3.1.86
   Acetyl-ACP + H+ + Malonyl-[acyl-carrier protein] → Acyl carrier protein + Acetoacetyl-ACP + CO2  (cytosol)
   Genes: WP_092307182.1 or WP_092307642.1 or WP_092308458.1 or WP_092308922.1

45. Fatty acid biosynthesis (n-C14:0) (C140SN)
   Acetoacetyl-ACP + 17 H+ + 5 Malonyl-[acyl-carrier protein] + 12 NADPH → 5 Acyl carrier protein + 5 CO2 + 6 H2O + Myristoyl-ACP (n-C14:0ACP) + 12 NADP+  (cytosol)
   Genes: (WP_092307145.1 and WP_092307182.1 and WP_092307184.1 and WP_092310254.1) or (WP_092307145.1 and WP_092307184.1 and WP_092307642.1 and WP_092310254.1)

46. Fatty acid biosynthesis (n-C16:0) (C160SN)
   Acetoacetyl-ACP + 20 H+ + 6 Malonyl-[acyl-carrier protein] + 14 NADPH → 6 Acyl carrier protein + 6 CO2 + 7 H2O + 14 NADP+ + Palmitoyl-ACP (n-C16:0ACP)  (cytosol)
   Genes: (WP_092307145.1 and WP_092307182.1 and WP_092307184.1 and WP_092310254.1) or (WP_092307145.1 and WP_092307184.1 and WP_092307642.1 and WP_092310254.1)

47. 3-hydroxy-myristoyl-ACP synthesis (KAS16)
   Dodecanoyl-ACP (n-C12:0ACP) + 2 H+ + Malonyl-[acyl-carrier protein] + NADPH → (R)-3-Hydroxytetradecanoyl-[acyl-carrier protein] + Acyl carrier protein + CO2 + NADP+  (cytosol)
   Genes: (WP_092307182.1 and WP_092310254.1) or (WP_092307642.1 and WP_092310254.1)

48. Beta-ketoacyl-ACP synthase (2) (KAS15), EC 2.3.1.180
   Acetyl-CoA + H+ + Malonyl-[acyl-carrier protein] → Acetoacetyl-ACP + CO2 + CoA  (cytosol)
   Genes: WP_092307642.1 or WP_092308458.1 or WP_092308922.1

49. Malonyl-ACP decarboxylase (MACPD), EC 4.1.1.87
   H+ + Malonyl-[acyl-carrier protein] → Acetyl-ACP + CO2  (cytosol)
   Genes: WP_092307182.1 or WP_092307642.1 or WP_092308458.1 or WP_092308922.1

50. Acetyl-CoA C-acyltransferase (decanoyl-CoA) (r) (ACACT5r), EC 2.3.1.9
   3-Oxododecanoyl-CoA + CoA → Acetyl-CoA + Decanoyl-CoA (n-C10:0CoA)  (cytosol)
   Genes: WP_092312269.1 or WP_092313460.1

51. CDP-Diacylglycerol pyrophostatase (Ecoli) (CDAPPA_EC)
   H2O + 0.02 CDPdiacylglycerol (E coli) → CMP + 2 H+ + 0.02 Phosphatidate (E.coli)  (cytosol)

52. CDP-Diacylglycerol synthetase (Ecoli) (DASYN_EC)
   CTP + H+ + 0.02 Phosphatidate (E.coli) ⇌ Diphosphate + 0.02 CDPdiacylglycerol (E coli)  (cytosol)
   Genes: WP_092310522.1

53. 3-hydroxyacyl-CoA dehydrogenase (3-oxododecanoyl-CoA) (HACD5), EC 1.1.1.35
   3-Oxododecanoyl-CoA + H+ + NADH ⇌ (S)-3-Hydroxydodecanoyl-CoA + NAD+  (cytosol)
   Genes: WP_092306503.1

54. 3-hydroxyacyl-CoA dehydrogenase (3-oxododecanoyl-CoA) (HACD5i), EC 1.1.1.35
   (S)-3-Hydroxydodecanoyl-CoA + NAD+ → 3-Oxododecanoyl-CoA + H+ + NADH  (cytosol)
   Genes: WP_092306760.1 or WP_092313130.1

55. 3-hydroxyacyl-CoA dehydrogenase (3-oxooctadecanoyl-CoA), peroxisomal (HACD8), EC 1.1.1.35
   3-Oxooctadecanoyl-CoA + H+ + NADH ⇌ (S)-3-Hydroxyoctadecanoyl-CoA + NAD+  (cytosol)
   Genes: WP_092306503.1

56. 3-hydroxyacyl-CoA dehydrogenase (3-oxooctadecanoyl-CoA) (HACD8i), EC 1.1.1.35
   (S)-3-Hydroxyoctadecanoyl-CoA + NAD+ → 3-Oxooctadecanoyl-CoA + H+ + NADH  (cytosol)
   Genes: WP_092313130.1

Genes: WP_092312269.1, WP_092313436.1, WP_092313460.1, WP_092306586.1, WP_092307866.1, WP_092308093.1, WP_092308097.1, WP_092306152.1, WP_092306154.1, WP_092308623.1, WP_092309514.1, WP_092310666.1, WP_092307182.1, WP_092307642.1, WP_092308458.1, WP_092308922.1, WP_092312098.1, WP_092307145.1, WP_092307184.1, WP_092310254.1, WP_092309242.1, WP_092313130.1, WP_092310522.1, WP_092306320.1, WP_092310858.1, WP_092306503.1, WP_092306760.1, WP_092308738.1, WP_092310251.1